Secondary bile acid biosynthesis - Pseudonocardia broussonetiae
KEGG pathway pbro00121
Organism: Pseudonocardia broussonetiae (Prokaryotes > Bacteria > Actinomycetota > Pseudonocardia)
The steps and any description are KEGG's general ones. This genome's genes are matched to them by orthology.
Class: Metabolism > Lipid metabolism

## Genes
  HOP40_02455: AMP-binding protein [K15868; EC 6.2.1.7]
